Amino Acid Metabolism in Cellvibrio japonicus Ueda107
Subsystem of EMBL GEMs Cellvibrio japonicus Ueda107, a genome-scale metabolic model of Cellvibrio japonicus Ueda107. It holds 5 reactions and 5 genes.
The model file names no subsystems; reactions are grouped by the subsystem or pathway that their identifiers have in BiGG, VMH, KEGG or MetaCyc, so a group may be only a fragment of its pathway.

1. L-alanine dehydrogenase, EC 1.4.1.1
   L-Alanine + H2O + NAD+ → H+ + NADH + Ammonium + Pyruvate  (cytosol)
   Genes: WP_012487680.1

2. Carboxyspermidine dehydrogenase, EC 1.5.1.43
   L-Aspartate 4-semialdehyde + H+ + NADPH + Putrescine → H2O + NADP+ + Carboxyspermidine  (cytosol)
   Genes: WP_012487142.1

3. Carboxynorspermidine decarboxylase, EC 4.1.1.96
   H+ + Carboxyspermidine → CO2 + Spermidine  (cytosol)
   Genes: WP_041551267.1

4. Ornithine transacetylase, EC 2.3.1.35
   N2-Acetyl-L-ornithine + L-Glutamate ⇌ N-Acetyl-L-glutamate + Ornithine  (cytosol)
   Genes: WP_012488502.1

5. Phosphoserine:homoserine phosphotransferase
   L-Homoserine + O-Phospho-L-serine → O-Phospho-L-homoserine + L-Serine  (cytosol)
   Genes: WP_041550886.1

Genes: WP_012487680.1, WP_041551267.1, WP_012487142.1, WP_012488502.1, WP_041550886.1